Pathway: RNA degradation - Marinobacter salinus
KEGG pathway msq03018
Organism: Marinobacter salinus (Prokaryotes > Bacteria > other Gammaproteobacteria > Marinobacter)
The steps and any description are KEGG's general ones. This genome's genes are matched to them by orthology.
Class: Genetic Information Processing > Folding, sorting and degradation

Genes
BKP64_12025: RNA pyrophosphohydrolase [K08311; EC 3.6.1.-]
BKP64_03320: ribonuclease [K08300; EC 3.1.26.12]
BKP64_03910: ATP-dependent RNA helicase RhlB [K03732; EC 5.6.2.7]
BKP64_08085: phosphopyruvate hydratase [K01689; EC 4.2.1.11]
BKP64_18335: polyribonucleotide nucleotidyltransferase [K00962; EC 2.7.7.8]
BKP64_15835: ATP-dependent RNA helicase RhlE [K11927; EC 5.6.2.7]
BKP64_11215: ribonuclease R [K12573; EC 3.1.13.1]
BKP64_16125: 3'-5' exonuclease [K12573; EC 3.1.13.1]
BKP64_11400: hypothetical protein [K05592; EC 5.6.2.7]
BKP64_05570: ATP-dependent DNA helicase RecQ [K03654; EC 5.6.2.4]
BKP64_15550: transcription termination factor Rho [K03628]
BKP64_13185: transcription termination factor Rho [K03628]
BKP64_13790: MBL fold metallo-hydrolase [K12574; EC 3.1.-.-]
BKP64_18240: molecular chaperone DnaK [K04043]
BKP64_00935: chaperonin GroL [K04077; EC 5.6.1.7]
BKP64_02615: chaperonin GroL [K04077; EC 5.6.1.7]
BKP64_01945: RNA chaperone Hfq [K03666]
BKP64_17020: RNA degradosome polyphosphate kinase [K00937; EC 2.7.4.1]
BKP64_12720: poly(A) polymerase [K00970; EC 2.7.7.19]
